# Solute transport > carrier-mediated transport > DMT superfamily > NST-TPT group > nucleotide sugar transporter (UAfT)

Organism: Pisum sativum
Source: MapMan bin assignment (PLAZA 5.0)

Genes assigned to this bin (6):
- Psat0s2012g0120
- Psat1g010840
- Psat1g027200
- Psat3g017920
- Psat4g039640
- Psat5g031240

Identifier: 24.2.1.1.10
Parent bin: Solute transport > carrier-mediated transport > DMT superfamily > NST-TPT group
